Organism: Actinoplanes lutulentus. Proteins placed by automatic annotation (unreviewed entries).

Sub-pathway: carbamoyl phosphate from L-arginine
Step 1 of 2: arginine deiminase (EC 3.5.3.6). Genes: arcA (B0I29_110246, A0A327Z8U2), arcA (B0I29_10742, A0A327ZBZ7), arcA (B0I29_101313, A0A327ZKJ1)
  L-arginine + H2O = L-citrulline + NH4(+) [RHEA:19597]

Pathway: L-arginine degradation via ADI pathway (amino-acid degradation) in Actinoplanes lutulentus.
